MapMan bin: Solute transport > carrier-mediated transport > MFS superfamily > N-acetylglucosamine transporter (NGT)
Species: Glycine max
Database: MapMan bin assignment (MapMan store resource 533)
Identifier: 24.2.2.11
Parent bin: Solute transport > carrier-mediated transport > MFS superfamily

Genes assigned to this bin (3):
- LOC100780390 (UNC93-like protein 1)
- LOC100796714 (UNC93-like protein 1)
- LOC100809554 (UNC93-like protein 1)
